GMP biosynthesis in Roseivirga misakiensis

Class: Purine metabolism. Proteins placed by automatic annotation (unreviewed entries).

Sub-pathway: GMP from XMP (L-Gln route)
Step 1 of 1: GMP synthase (glutamine-hydrolyzing) (EC 6.3.5.2). Genes: guaA (BFP71_09900, A0A1E5SL81)
  XMP + L-glutamine + ATP + H2O = GMP + L-glutamate + AMP + diphosphate + 2 H(+) [RHEA:11680]
